Organism: Saccharomonospora piscinae. Proteins placed by automatic annotation (unreviewed entries).

Other members. Genes: B1813_18295 (A0A1V8ZY12)

Pathway: methylamine degradation (one-carbon metabolism) in Saccharomonospora piscinae.
